Glycosylphosphatidylinositol-anchor biosynthesis in Micromonospora chaiyaphumensis

Class: Glycolipid biosynthesis. Proteins placed by automatic annotation (unreviewed entries).

Other members. Genes: GA0070214_105137 (A0A1C4X5C9)
